Organism: Hymenobacter crusticola. Proteins placed by automatic annotation (unreviewed entries).

Sub-pathway: heme O from protoheme
Step 1 of 1: heme o synthase (EC 2.5.1.141). Genes: ctaB (BXP70_06130, A0A243WIA8)
  heme b + (2E,6E)-farnesyl diphosphate + H2O = Fe(II)-heme o + diphosphate [RHEA:28070]

Pathway: heme O biosynthesis (porphyrin-containing compound metabolism) in Hymenobacter crusticola.
